Organism: Hordeum vulgare
Source: MapMan bin assignment (PLAZA 5.0)

Genes assigned to this bin (3):
- Horvu_MOREX_5H01G422500
- Horvu_MOREX_5H01G643200
- Horvu_MOREX_5H01G422300

MapMan bin: Multi-process regulation > calcium-dependent signalling > SnRK2-interacting calcium sensor activities > SRC1-clade calcium sensor
Identifier: 27.7.3.3
Parent bin: Multi-process regulation > calcium-dependent signalling > SnRK2-interacting calcium sensor activities
